Bacillaene biosynthesis in Paenibacillus vortex V453

Class: Antibiotic biosynthesis. Proteins placed by automatic annotation (unreviewed entries).

Other members. Genes: PVOR_20694 (A0A2R9SQV5)
